Pyridoxal 5'-phosphate salvage in Puniceibacterium sediminis

Class: Cofactor metabolism. Proteins placed by automatic annotation (unreviewed entries).

Sub-pathway: pyridoxal 5'-phosphate from pyridoxine 5'-phosphate
Step 1 of 1: pyridoxal 5'-phosphate synthase (EC 1.4.3.5). Genes: pdxH (SAMN06265370_11164, A0A238XHH7)
  pyridoxine 5'-phosphate + O2 = pyridoxal 5'-phosphate + H2O2 [RHEA:15149]
  pyridoxamine 5'-phosphate + O2 + H2O = pyridoxal 5'-phosphate + H2O2 + NH4(+) [RHEA:15817]
